Organism: Flaviflexus salsibiostraticola. Proteins placed by automatic annotation (unreviewed entries).

Member: aconitate hydratase (EC 4.2.1.3). Genes: acnA (EJO69_01450, A0A3Q8WSB0)
  citrate = D-threo-isocitrate [RHEA:10336]
Member: 3-isopropylmalate dehydratase (EC 4.2.1.33). Genes: leuC (EJO69_04180, A0A3Q8WT89)
  (2R,3S)-3-isopropylmalate = (2S)-2-isopropylmalate [RHEA:32287]

Pathway: propanoate degradation (organic acid metabolism) in Flaviflexus salsibiostraticola.
